Organism: Brachypodium distachyon
Source: MapMan bin assignment (PLAZA 5.0)

Genes assigned to this bin (4):
LOC100821265, LOC100823658, LOC100833696, LOC100835846

MapMan bin: Multi-process regulation > Programmed Cell Death (PCD) system > vacuole-mediated cell death > cysteine proteinase (VPE)
Identifier: 27.2.4.1
Parent bin: Multi-process regulation > Programmed Cell Death (PCD) system > vacuole-mediated cell death
